Pentose and glucuronate interconversion in Parerythrobacter jejuensis

Class: Carbohydrate metabolism. Proteins placed by automatic annotation (unreviewed entries).

Member: mannonate dehydratase (EC 4.2.1.8). Genes: uxuA (GRI94_06110, A0A845ARC3)
  D-mannonate = 2-dehydro-3-deoxy-D-gluconate + H2O [RHEA:20097]
